# Bckdha
Organism: Mus musculus (translated from human by orthology)
Identifier: P50136
Protein name: 2-oxoisovalerate dehydrogenase subunit alpha, mitochondrial

Regulation collected from pathway and interaction resources:
- Dephosphorylation at Ser334 by Ppm1k [SIGNOR; PMID 19411760]
- Phosphorylation at Ser334 by Bckdk [KEA, PhosphoSite, SIGNOR; PMID 12812918, 3947057]; Ppm1k [SIGNOR; PMID 19411760]
- Phosphorylation at Ser340 by Bckdk [KEA; PMID 16396499, 3947057]
- Phosphorylation at Ser344 by Bckdk [KEA, PhosphoSite; PMID 7649998]